# Glycolysis / Gluconeogenesis - Candidatus Arthromitus sp. SFB-rat-Yit
KEGG pathway asb00010
Organism: Candidatus Arthromitus sp. SFB-rat-Yit (Prokaryotes > Bacteria > Clostridia > Neoarthromitus)
Genes are placed on KEGG's reference pathway by orthology. The organism may not use every step.
Class: Metabolism > Carbohydrate metabolism

[Glycolysis (Embden-Meyerhof pathway), glucose => pyruvate (module M00001, complete in this genome)]
1. alpha-D-Glucose => alpha-D-Glucose 6-phosphate. ATP + alpha-D-Glucose <=> ADP + alpha-D-Glucose 6-phosphate (R01786, EC 2.7.1.2). Catalysed by glucokinase: RATSFB_0221, glk (RATSFB_0653).
2. alpha-D-Glucose 6-phosphate <=> D-Fructose 6-phosphate (R13199, EC 5.3.1.9). Catalysed by glucose-6-phosphate isomerase: pgi (RATSFB_0927).
3. D-Fructose 6-phosphate => D-Fructose 1,6-bisphosphate. ATP + D-Fructose 6-phosphate <=> ADP + D-Fructose 1,6-bisphosphate (R00756, EC 2.7.1.11). Catalysed by 6-phosphofructokinase 1: pfkA2 (RATSFB_0084); ATP-dependent phosphofructokinase / diphosphate-dependent phosphofructokinase: RATSFB_1064.
4. D-Fructose 1,6-bisphosphate <=> Glycerone phosphate + D-Glyceraldehyde 3-phosphate (R01068, EC 4.1.2.13). Catalysed by fructose-bisphosphate aldolase, class II: fbaA (RATSFB_1142).
5. Glycerone phosphate <=> D-Glyceraldehyde 3-phosphate. D-Glyceraldehyde 3-phosphate <=> Glycerone phosphate (R01015, EC 5.3.1.1). Catalysed by triosephosphate isomerase (TIM): tpiA (RATSFB_0132).
6. D-Glyceraldehyde 3-phosphate <=> 3-Phospho-D-glyceroyl phosphate. D-Glyceraldehyde 3-phosphate + Orthophosphate + NAD+ <=> 3-Phospho-D-glyceroyl phosphate + NADH + H+ (R01061, EC 1.2.1.12). Catalysed by glyceraldehyde 3-phosphate dehydrogenase (phosphorylating): gap (RATSFB_0130).
7. 3-Phospho-D-glyceroyl phosphate <=> 3-Phospho-D-glycerate. ATP + 3-Phospho-D-glycerate <=> ADP + 3-Phospho-D-glyceroyl phosphate (R01512, EC 2.7.2.3). Catalysed by phosphoglycerate kinase: pgk (RATSFB_0131).
8. 3-Phospho-D-glycerate <=> 2-Phospho-D-glycerate. 2-Phospho-D-glycerate <=> 3-Phospho-D-glycerate (R01518, EC 5.4.2.12). Catalysed by 2,3-bisphosphoglycerate-independent phosphoglycerate mutase: gpmI (RATSFB_0133).
9. 2-Phospho-D-glycerate <=> Phosphoenolpyruvate. 2-Phospho-D-glycerate <=> Phosphoenolpyruvate + H2O (R00658, EC 4.2.1.11). Catalysed by enolase 1/2/3: eno (RATSFB_0134).
10. Phosphoenolpyruvate => Pyruvate. ATP + Pyruvate <=> ADP + Phosphoenolpyruvate (R00200, EC 2.7.1.40). Catalysed by pyruvate kinase: pyk (RATSFB_0085).

[Further reactions]
  Pyruvate <=> Acetyl-CoA. 2 Reduced ferredoxin + Acetyl-CoA + CO2 + 2 H+ <=> 2 Oxidized ferredoxin + Pyruvate + CoA (R01196, EC 1.2.7.1, 1.2.7.11). Catalysed by 2-oxoglutarate/2-oxoacid ferredoxin oxidoreductase subunit alpha: RATSFB_1179; 2-oxoglutarate/2-oxoacid ferredoxin oxidoreductase subunit beta: RATSFB_1178; pyruvate-ferredoxin/flavodoxin oxidoreductase: nifJ (RATSFB_0460).
  beta-D-Glucose => beta-D-Glucose 6-phosphate. ATP + beta-D-Glucose <=> ADP + beta-D-Glucose 6-phosphate (R01600, EC 2.7.1.2). Catalysed by glucokinase: RATSFB_0221, glk.
  alpha-D-Glucose 6-phosphate <=> beta-D-Glucose 6-phosphate (R02739, EC 5.3.1.9). Catalysed by glucose-6-phosphate isomerase: pgi.
  alpha-D-Glucose 6-phosphate <=> beta-D-Fructose 6-phosphate (R02740, EC 5.3.1.9). Catalysed by glucose-6-phosphate isomerase: pgi.
  D-Fructose 6-phosphate <=> D-Fructose 1,6-bisphosphate. Diphosphate + D-Fructose 6-phosphate <=> Orthophosphate + D-Fructose 1,6-bisphosphate (R00764, EC 2.7.1.90). Catalysed by ATP-dependent phosphofructokinase / diphosphate-dependent phosphofructokinase: RATSFB_1064.
  Pyruvate <=> Phosphoenolpyruvate. ATP + Pyruvate + Orthophosphate <=> AMP + Phosphoenolpyruvate + Diphosphate (R00206, EC 2.7.9.1). Catalysed by pyruvate, orthophosphate dikinase: ppdK (RATSFB_0439).
  Acetaldehyde <=> Acetate. Acetaldehyde + NAD+ + H2O <=> Acetate + NADH + H+ (R00710, EC 1.2.1.3). Catalysed by aldehyde dehydrogenase (NAD+): ywdH (RATSFB_0165).
  Ethanol <=> Acetaldehyde. Ethanol + NAD+ <=> Acetaldehyde + NADH + H+ (R00754, EC 1.1.1.1). Catalysed by acetaldehyde dehydrogenase / alcohol dehydrogenase: RATSFB_1172.
  D-Glucose 1-phosphate <=> alpha-D-Glucose 6-phosphate (R00959, EC 5.4.2.2). Catalysed by phosphoglucomutase: RATSFB_0782.
  Salicin 6-phosphate => beta-D-Glucose 6-phosphate. Salicin 6-phosphate + H2O <=> Salicyl alcohol + beta-D-Glucose 6-phosphate (R05134, EC 3.2.1.86). Catalysed by 6-phospho-beta-glucosidase: RATSFB_0852; 6-phospho-beta-glucosidase: RATSFB_0849.
  Arbutin 6-phosphate => beta-D-Glucose 6-phosphate. Arbutin 6-phosphate + H2O <=> Hydroquinone + beta-D-Glucose 6-phosphate (R05133, EC 3.2.1.86). Catalysed by 6-phospho-beta-glucosidase: RATSFB_0852; 6-phospho-beta-glucosidase: RATSFB_0849.

[Modules complete in this genome]
  Glycolysis, core module involving three-carbon compounds (M00002)
  Glycolysis (Embden-Meyerhof pathway), glucose => pyruvate (M00001)
  Pyruvate oxidation, pyruvate => acetyl-CoA (M00307)
